Organism: Avicennia marina
Source: MapMan bin assignment (PLAZA 5.0)

Peroxidase (11):
MSTRG.12616, MSTRG.1434, MSTRG.16900, MSTRG.17856, MSTRG.18627, MSTRG.21156, MSTRG.22405, MSTRG.24094, MSTRG.24988, MSTRG.25375, MSTRG.3607

Monodehydroascorbate reductase (5):
MSTRG.1844, MSTRG.24026, MSTRG.13858, MSTRG.5820, MSTRG.19243

Dehydroascorbate reductase (2):
MSTRG.15675, MSTRG.8236

Glutathione reductase (2):
MSTRG.24624, MSTRG.18289

Cyt-b561 electron shuttle hemoprotein (6):
MSTRG.12229, MSTRG.13645, MSTRG.15419, MSTRG.23824, MSTRG.2941, MSTRG.8738

Metabolism (19):
MSTRG.14454, MSTRG.14607, MSTRG.14608, MSTRG.15298, MSTRG.16030, MSTRG.16652, MSTRG.19686, MSTRG.19821, MSTRG.21230, MSTRG.21885, MSTRG.23577, MSTRG.264, MSTRG.27363, MSTRG.28213, MSTRG.28226, MSTRG.3568, MSTRG.4868, MSTRG.6948, MSTRG.9940

MapMan bin: Redox homeostasis > ascorbate-based redox regulation
Identifier: 10.5
Parent bin: Redox homeostasis
Child terms with annotated genes: Redox homeostasis > ascorbate-based redox regulation > ascorbate peroxidase (APX) (11); Redox homeostasis > ascorbate-based redox regulation > monodehydroascorbate reductase (MDAR) (5); Redox homeostasis > ascorbate-based redox regulation > dehydroascorbate reductase (DHAR) (2); Redox homeostasis > ascorbate-based redox regulation > glutathione reductase (GR) (2); Redox homeostasis > ascorbate-based redox regulation > cyt-b561 electron shuttle hemoprotein (CYBASC) (6); Redox homeostasis > ascorbate-based redox regulation > ascorbate metabolism (19)
